IMP biosynthesis via salvage pathway in Lacrimispora algidixylanolytica

Class: Purine metabolism. Proteins placed by automatic annotation (unreviewed entries).

Sub-pathway: IMP from hypoxanthine
Step 1 of 1: hypoxanthine phosphoribosyltransferase (EC 2.4.2.8). Genes: BET01_02090 (A0A419TCE5)
  IMP + diphosphate = hypoxanthine + 5-phospho-alpha-D-ribose 1-diphosphate [RHEA:17973]
  GMP + diphosphate = guanine + 5-phospho-alpha-D-ribose 1-diphosphate [RHEA:25424]
